FAD biosynthesis in Kangiella profundi

Class: Cofactor biosynthesis. Proteins placed by automatic annotation (unreviewed entries).

Sub-pathway: FAD from FMN
Step 1 of 1: FAD synthase (EC 2.7.7.2); riboflavin kinase (EC 2.7.1.26). Genes: CW740_04535 (A0A2K9A753)
  FMN + ATP + H(+) = FAD + diphosphate [RHEA:17237]
  riboflavin + ATP = FMN + ADP + H(+) [RHEA:14357]
